Organism: Malus domestica
Source: MapMan bin assignment (PLAZA 5.0)

Genes assigned to this bin (1):
- MD16G1167900

MapMan bin: Cell cycle organisation > mitosis and meiosis > chromatin condensation > condensin II complex > component CAP-D2B
Identifier: 13.3.1.3.1
Parent bin: Cell cycle organisation > mitosis and meiosis > chromatin condensation > condensin II complex
